Organism: Ruegeria halocynthiae. Proteins placed by automatic annotation (unreviewed entries).

Sub-pathway: L-threonine from L-aspartate
Step 1 of 5: aspartate kinase (EC 2.7.2.4). Genes: SAMN05444358_10151 (A0A1H2R5S8)
  L-aspartate + ATP = 4-phospho-L-aspartate + ADP [RHEA:23776]
Step 2 of 5: aspartate-semialdehyde dehydrogenase (EC 1.2.1.11). Genes: asd (SAMN05444358_10561, A0A1H3B5A4)
  L-aspartate 4-semialdehyde + phosphate + NADP(+) = 4-phospho-L-aspartate + NADPH + H(+) [RHEA:24284]
Step 5 of 5: threonine synthase (EC 4.2.3.1). Genes: SAMN05444358_10131 (A0A1H2R447)
  O-phospho-L-homoserine + H2O = L-threonine + phosphate [RHEA:10840]

Not placed at a step:
Other members. Genes: SAMN05444358_101270 (A0A1H2RTV1)

Pathway: L-threonine biosynthesis (amino-acid biosynthesis) in Ruegeria halocynthiae.
